Ubiquinone and other terpenoid-quinone biosynthesis - Capnocytophaga ochracea
KEGG pathway coc00130
Organism: Capnocytophaga ochracea (Prokaryotes > Bacteria > Bacteroidota > Capnocytophaga)
Derived from the reference map by orthology, which does not show that the pathway is active here.
Only part of this genome's gene assignments is listed here.
Class: Metabolism > Metabolism of cofactors and vitamins

Menaquinone biosynthesis, chorismate (+ polyprenyl-PP) => menaquinol (module M00116, partly present)
1. Chorismate <=> Isochorismate (R01717, EC 5.4.4.2). Catalysed by isochorismate synthase: Coch_1774.
2. Isochorismate => 2-Succinyl-5-enolpyruvyl-6-hydroxy-3-cyclohexene-1-carboxylate. Isochorismate + 2-Oxoglutarate <=> 2-Succinyl-5-enolpyruvyl-6-hydroxy-3-cyclohexene-1-carboxylate + CO2 (R08165, EC 2.2.1.9). Catalysed by 2-succinyl-5-enolpyruvyl-6-hydroxy-3-cyclohexene-1-carboxylate synthase: Coch_2037.
3. 2-Succinyl-5-enolpyruvyl-6-hydroxy-3-cyclohexene-1-carboxylate => (1R,6R)-6-Hydroxy-2-succinylcyclohexa-2,4-diene-1-carboxylate. Reaction R08166.
4. (1R,6R)-6-Hydroxy-2-succinylcyclohexa-2,4-diene-1-carboxylate => 2-Succinylbenzoate. 2-Succinylbenzoate + H2O <=> (1R,6R)-6-Hydroxy-2-succinylcyclohexa-2,4-diene-1-carboxylate (R04031, EC 4.2.1.113). Catalysed by o-succinylbenzoate synthase: Coch_1603.
5. 2-Succinylbenzoate => 2-Succinylbenzoyl-CoA. ATP + 2-Succinylbenzoate + CoA <=> AMP + Diphosphate + 2-Succinylbenzoyl-CoA (R04030, EC 6.2.1.26). Catalysed by o-succinylbenzoate---CoA ligase: Coch_1629.
6. 2-Succinylbenzoyl-CoA <=> 1,4-Dihydroxy-2-naphthoyl-CoA. 2-Succinylbenzoyl-CoA <=> 1,4-Dihydroxy-2-naphthoyl-CoA + H2O (R07263, EC 4.1.3.36). Catalysed by naphthoate synthase: Coch_0505.
7. 1,4-Dihydroxy-2-naphthoyl-CoA => 1,4-Dihydroxy-2-naphthoate. 1,4-Dihydroxy-2-naphthoyl-CoA + H2O <=> 1,4-Dihydroxy-2-naphthoate + CoA (R07262, EC 3.1.2.28). Catalysed by 1,4-dihydroxy-2-naphthoyl-CoA hydrolase: Coch_2002.
8. 1,4-Dihydroxy-2-naphthoate + all-trans-Polyprenyl diphosphate => Demethylmenaquinol. all-trans-Polyprenyl diphosphate + 1,4-Dihydroxy-2-naphthoate <=> Demethylmenaquinol + Diphosphate + CO2 (R10757, EC 2.5.1.74). Catalysed by 1,4-dihydroxy-2-naphthoate polyprenyltransferase: Coch_0492.
9. Demethylmenaquinol => Menaquinol. Demethylmenaquinol + S-Adenosyl-L-methionine <=> Menaquinol + S-Adenosyl-L-homocysteine (R09736, EC 2.1.1.163). Catalysed by demethylmenaquinone methyltransferase / 2-methoxy-6-polyprenyl-1,4-benzoquinol methylase: Coch_1747.

Further reactions
2-Methoxy-6-all-trans-polyprenyl-1,4-benzoquinol => 5-Methoxy-2-methyl-3-(all-trans-polyprenyl)benzene-1,4-diol. S-Adenosyl-L-methionine + 2-Methoxy-6-all-trans-polyprenyl-1,4-benzoquinol <=> S-Adenosyl-L-homocysteine + 5-Methoxy-2-methyl-3-(all-trans-polyprenyl)benzene-1,4-diol (R09737, EC 2.1.1.201). Catalysed by demethylmenaquinone methyltransferase / 2-methoxy-6-polyprenyl-1,4-benzoquinol methylase: Coch_1747.
2-Polyprenyl-6-methoxy-1,4-benzoquinone + S-Adenosyl-L-methionine <=> 2-Polyprenyl-3-methyl-6-methoxy-1,4-benzoquinone + S-Adenosyl-L-homocysteine (R08774). Catalysed by demethylmenaquinone methyltransferase / 2-methoxy-6-polyprenyl-1,4-benzoquinol methylase: Coch_1747.
